Nucleotide excision repair - Mycolicibacterium moriokaense
KEGG pathway mmor03420
Organism: Mycolicibacterium moriokaense (Prokaryotes > Bacteria > Actinomycetota > Mycolicibacterium)
Genes are placed on KEGG's reference pathway by orthology. The organism may not use every step.
Class: Genetic Information Processing > Replication and repair

Genes
* mfd (MMOR_17070): transcription-repair-coupling factor [K03723; EC 5.6.2.4]
* uvrA (MMOR_31340): UvrABC system protein A [K03701]
* uvrB (MMOR_31190): UvrABC system protein B [K03702]
* uvrC (MMOR_37850): UvrABC system protein C [K03703]
* MMOR_09650: hypothetical protein [K03657; EC 5.6.2.4]
* pcrA (MMOR_16160): DNA helicase [K03657; EC 5.6.2.4]
* MMOR_28860: hypothetical protein [K03657; EC 5.6.2.4]
* MMOR_50410: DNA helicase [K03657; EC 5.6.2.4]
* MMOR_50460: ATP-dependent DNA helicase [K03657; EC 5.6.2.4]
* MMOR_31120: DNA polymerase I [K02335; EC 2.7.7.7]
* ligA (MMOR_43870): DNA ligase A [K01972; EC 6.5.1.2]
* MMOR_14460: helicase [K10843; EC 5.6.2.4]
